A KEGG organism pathway
Organism: Burkholderia mallei NCTC 10247 (Prokaryotes > Bacteria > Betaproteobacteria > Burkholderia)
Derived from the reference map by orthology, which does not show that the pathway is active here.

Genes:
dnaQ (BMA10247_0555): DNA polymerase III, epsilon subunit [K02342; EC 2.7.7.7]
dnaE_1 (BMA10247_0327): DNA polymerase III, alpha subunit [K02337; EC 2.7.7.7]
dnaX (BMA10247_1123): DNA polymerase III, subunits gamma and tau [K02343; EC 2.7.7.7]
holB (BMA10247_1188): DNA polymerase III, delta prime subunit [K02341; EC 2.7.7.7]
holA (BMA10247_2638): DNA polymerase III, delta subunit [K02340; EC 2.7.7.7]
holC (BMA10247_1652): DNA polymerase III, chi subunit [K02339; EC 2.7.7.7]
dnaN (BMA10247_0002): DNA polymerase III, beta subunit [K02338; EC 2.7.7.7]
dnaB (BMA10247_1163): replicative DNA helicase [K02314; EC 5.6.2.3]
dnaG (BMA10247_A0372): DNA primase [K02316; EC 2.7.7.101]
ssb (BMA10247_2957): single-stranded DNA-binding protein [K03111]
rnhA (BMA10247_0556): ribonuclease H [K03469; EC 3.1.26.4]
rnhB (BMA10247_1313): ribonuclease HII [K03470; EC 3.1.26.4]
polA (BMA10247_A0353): DNA-directed DNA polymerase [K02335; EC 2.7.7.7]
ligA (BMA10247_1334): DNA ligase (NAD(+)) [K01972; EC 6.5.1.2]

Name of this pathway: DNA replication - Burkholderia mallei NCTC 10247
KEGG pathway bmn03030
Class: Genetic Information Processing > Replication and repair
